# Galactose metabolism - Neptunomonas japonica
KEGG pathway njp00052
Organism: Neptunomonas japonica (Prokaryotes > Bacteria > other Gammaproteobacteria > Neptunomonas)
Projected from a reference pathway through KEGG orthologs, so not all of it need apply to this organism.
Only part of this genome's gene assignments is listed here.
Class: Metabolism > Carbohydrate metabolism

Reactions:
  UDP-alpha-D-galactose <=> UDP-glucose. UDP-glucose <=> UDP-alpha-D-galactose (R00291, EC 5.1.3.2). Catalysed by UDP-glucose 4-epimerase: galE (NEJAP_0920).
  D-Tagatose 6-phosphate <=> D-Tagatose 1,6-bisphosphate. D-Tagatose 6-phosphate + ATP <=> D-Tagatose 1,6-bisphosphate + ADP (R03236, EC 2.7.1.11). Catalysed by 6-phosphofructokinase 1: pfkA (NEJAP_3288).
  D-Tagatose 6-phosphate <=> D-Tagatose 1,6-bisphosphate. CTP + D-Tagatose 6-phosphate <=> CDP + D-Tagatose 1,6-bisphosphate (R03237, EC 2.7.1.11). Catalysed by 6-phosphofructokinase 1: pfkA.
  D-Tagatose 6-phosphate <=> D-Tagatose 1,6-bisphosphate. UTP + D-Tagatose 6-phosphate <=> UDP + D-Tagatose 1,6-bisphosphate (R03238, EC 2.7.1.11). Catalysed by 6-phosphofructokinase 1: pfkA.
  D-Tagatose 6-phosphate <=> D-Tagatose 1,6-bisphosphate. ITP + D-Tagatose 6-phosphate <=> IDP + D-Tagatose 1,6-bisphosphate (R03239, EC 2.7.1.11). Catalysed by 6-phosphofructokinase 1: pfkA.
  D-Glucose 1-phosphate <=> UDP-glucose. UTP + D-Glucose 1-phosphate <=> Diphosphate + UDP-glucose (R00289, EC 2.7.7.9). Catalysed by UTP--glucose-1-phosphate uridylyltransferase: galU (NEJAP_0925).
  D-Glucose 1-phosphate <=> alpha-D-Glucose 6-phosphate (R00959, EC 5.4.2.2). Catalysed by phosphomannomutase / phosphoglucomutase: pmm-pgm (NEJAP_3309).
